# PDGFB
Organism: Bos taurus

Receptors in cell-cell communication lists:
1. LRP1: listed by ConnectomeDB2025; inferred from the human pair; PMID 11854294
2. PDGFRA: listed by ConnectomeDB2025; inferred from the human pair; PMID 2544881
3. PDGFRB: listed by ConnectomeDB2025; inferred from the human pair; PMID 11903042